Membrane bioenergetics in Kineococcus radiotolerans SRS30216 ATCC BAA 149
Subsystem of EMBL GEMs Kineococcus radiotolerans SRS30216 ATCC BAA 149, a genome-scale metabolic model of Kineococcus radiotolerans SRS30216 ATCC BAA 149. It holds 3 reactions and 1 gene.
The model file names no subsystems; reactions are grouped by the subsystem or pathway that their identifiers have in BiGG, VMH, KEGG or MetaCyc, so a group may be only a fragment of its pathway.

1. FMN reductase  NADPH dependent
   FMN + H+ + NADPH -> NADP+ + Flavin mononucleotide reduced  (cytosol)

2. Menauinol oxidase  72 protons
   4 H+ [cytosol] + 0.5 O2 [cytosol] + Menaquinol 7 [cytosol] -> H2O [cytosol] + 4 H+ [extracellular space] + Menaquinone 7 [cytosol]

3. NADH dehydrogenase  Menaquinone 7  no proton
   H+ + NADH + Menaquinone 7 -> NAD+ + Menaquinol 7  (cytosol)
   Genes: WP_012084662.1